One subsystem of EMBL GEMs Reinekea blandensis MED297, a genome-scale metabolic model of Reinekea blandensis MED297: 26 reactions and 21 genes.
The model file names no subsystems; reactions are grouped by the subsystem or pathway that their identifiers have in BiGG, VMH, KEGG or MetaCyc, so a group may be only a fragment of its pathway.

1. Arsenate reductase, EC 1.20.4.1
   Arsenate + 2 Reduced glutathione => Arsenite + Oxidized glutathione + H2O  (cytosol)
   Genes: WP_008043740.1

2. Calcium / sodium antiporter (1:1)
   Calcium [cytosol] + Sodium [periplasm] <=> Sodium [cytosol] + Calcium [periplasm]
   Genes: WP_008042461.1

3. Chloride transport out via proton antiport (2:1) (periplasm)
   H+ [cytosol] + 2 Chloride [periplasm] => 2 Chloride [cytosol] + H+ [periplasm]
   Genes: WP_008041526.1

4. Cobalt (Co+2) transport out via proton antiport (periplasm)
   Co2+ [cytosol] + H+ [periplasm] => H+ [cytosol] + Co2+ [periplasm]
   Genes: WP_008046427.1

5. Copper transport in via permease (no H+)
   Cu2+ [periplasm] => Cu2+ [cytosol]

6. Iron (II) transport via ABC system (periplasm)
   ATP [cytosol] + H2O [cytosol] + Fe2+ [periplasm] => ADP [cytosol] + Fe2+ [cytosol] + H+ [cytosol] + Phosphate [cytosol]
   Genes: WP_008041715.1 or WP_008043809.1

7. Iron (III) transport via ABC system (periplasm to cytoplasm), EC 3.6.3.30
   ATP [cytosol] + H2O [cytosol] + Fe3+ [periplasm] => ADP [cytosol] + Fe3+ [cytosol] + H+ [cytosol] + Phosphate [cytosol]
   Genes: WP_008043795.1 and WP_008044220.1 and WP_086004882.1

8. Fe-enterobactin transport via ABC system (periplasm), EC 3.6.3.34
   ATP [cytosol] + H2O [cytosol] + Fe-enterobactin [periplasm] => ADP [cytosol] + Fe-enterobactin [cytosol] + H+ [cytosol] + Phosphate [cytosol]

9. Fe-enterobactin reduction (Fe(III)-unloading)
   2 Fe-enterobactin + Reduced riboflavin => 2 Enterochelin + 2 Fe2+ + 2 H+ + Riboflavin  (cytosol)

10. Enterochelin transport (secretion periplasm)
   Enterochelin [periplasm] + H+ [periplasm] => H+ [cytosol] + Enterochelin [extracellular space]
   Genes: WP_083779399.1

11. Magnesium (Mg+2) ABC transporter (ubtake, periplasm), EC 3.6.3.2
   ATP [cytosol] + H2O [cytosol] + Magnesium [periplasm] => ADP [cytosol] + H+ [cytosol] + Magnesium [cytosol] + Phosphate [cytosol]
   Genes: WP_008042448.1

12. Manganese (Mn+2) transport out via proton antiport (periplasm)
   Mn2+ [cytosol] + H+ [periplasm] => H+ [cytosol] + Mn2+ [periplasm]
   Genes: WP_008046427.1

13. Molybdate transport via ABC system (periplasm), EC 3.6.3.29
   ATP [cytosol] + H2O [cytosol] + Molybdate [periplasm] => ADP [cytosol] + H+ [cytosol] + Molybdate [cytosol] + Phosphate [cytosol]

14. Sodium transport out via proton antiport (cytoplasm to periplasm)
   Sodium [cytosol] + H+ [periplasm] => H+ [cytosol] + Sodium [periplasm]
   Genes: WP_008044790.1 or WP_008047204.1

15. Ammonia reversible transport (periplasm)
   Ammonium [periplasm] <=> Ammonium [cytosol]
   Genes: none (spontaneous)

16. Nickle (Ni+2) transport out via proton antiport (periplasm)
   Nickel [cytosol] + H+ [periplasm] => H+ [cytosol] + Nickel [periplasm]
   Genes: WP_008046427.1

17. Salmochelin S4 Fe III transport via ABC system periplasm
   ATP [cytosol] + H2O [cytosol] + Salmochelin-S4-Fe-III [periplasm] => ADP [cytosol] + H+ [cytosol] + Phosphate [cytosol] + Salmochelin-S4-Fe-III [cytosol]

18. Salmochelin S4 Fe III reduction Fe III unloading
   Reduced riboflavin + 2 Salmochelin-S4-Fe-III => 2 Fe2+ + 2 H+ + Riboflavin + 2 Salmochelin-S4  (cytosol)

19. Salmochelin S4 transport secretion periplasm
   H+ [periplasm] + Salmochelin-S4 [periplasm] => H+ [cytosol] + Salmochelin-S4 [extracellular space]

20. Sulfate transport in via proton symport (periplasm to cytoplasm)
   H+ [periplasm] + Sulfate [periplasm] => H+ [cytosol] + Sulfate [cytosol]
   Genes: WP_008041944.1

21. Cadmium (Cd+2) transport out via proton antiport (periplasm)
   Cadmium [cytosol] + H+ [periplasm] => H+ [cytosol] + Cadmium [periplasm]
   Genes: WP_008046427.1

22. Cadmium (+2) transport in via permease (no H+)
   Cadmium [periplasm] => Cadmium [cytosol]

23. Potassium transport in via proton symport (periplasm)
   H+ [periplasm] + Potassium [periplasm] => H+ [cytosol] + Potassium [cytosol]
   Genes: WP_008048052.1 or (WP_008048051.1 and WP_008048052.1)

24. Potassium transport out via proton antiport (periplasm)
   Potassium [cytosol] + H+ [periplasm] => H+ [cytosol] + Potassium [periplasm]
   Genes: WP_008041993.1 or WP_008044790.1 or WP_008047204.1 or WP_008047704.1

25. Zinc (Zn+2) transport out via proton antiport (periplasm)
   Zinc [cytosol] + H+ [periplasm] => H+ [cytosol] + Zinc [periplasm]
   Genes: WP_008046427.1

26. Zinc (Zn+2) transport via ABC system (periplasm), EC 3.6.3.5
   ATP [cytosol] + H2O [cytosol] + Zinc [periplasm] => ADP [cytosol] + H+ [cytosol] + Phosphate [cytosol] + Zinc [cytosol]
   Genes: WP_008041803.1 and WP_008041806.1 and WP_008045888.1

Subsystem: Inorganic Ion Transport and Metabolism